# Arginine and proline metabolism - Rouxiella chamberiensis
KEGG pathway rcb00330
Organism: Rouxiella chamberiensis (Prokaryotes > Bacteria > Enterobacteria > Rouxiella)
Projected from a reference pathway through KEGG orthologs, so not all of it need apply to this organism.
Class: Metabolism > Amino acid metabolism

Polyamine biosynthesis, arginine => agmatine => putrescine => spermidine (module M00133, complete in this genome)
1. L-Arginine => Agmatine. L-Arginine <=> Agmatine + CO2 (R00566, EC 4.1.1.19). Catalysed by arginine decarboxylase: O1V66_08860; arginine decarboxylase: speA (O1V66_20735).
2. Agmatine => Putrescine. Agmatine + H2O <=> Putrescine + Urea (R01157, EC 3.5.3.11). Catalysed by agmatinase: speB (O1V66_20740), speB (O1V66_03070).
3. New starting compound: S-Adenosyl-L-methionine => S-Adenosylmethioninamine. S-Adenosyl-L-methionine + H+ <=> S-Adenosylmethioninamine + CO2 (R00178, EC 4.1.1.50). Catalysed by S-adenosylmethionine decarboxylase: speD (O1V66_14225).
4. S-Adenosylmethioninamine + Putrescine => Spermidine. S-Adenosylmethioninamine + Putrescine <=> 5'-Methylthioadenosine + Spermidine (R01920, EC 2.5.1.16). Catalysed by spermidine synthase: speE (O1V66_14220).

Proline biosynthesis, glutamate => proline (module M00015, complete in this genome)
1. L-Glutamate => L-Glutamyl 5-phosphate. ATP + L-Glutamate <=> ADP + L-Glutamyl 5-phosphate (R00239, EC 2.7.2.11). Catalysed by glutamate 5-kinase: proB (O1V66_00265).
2. L-Glutamyl 5-phosphate => L-Glutamate 5-semialdehyde. L-Glutamate 5-semialdehyde + Orthophosphate + NADP+ <=> L-Glutamyl 5-phosphate + NADPH + H+ (R03313, EC 1.2.1.41). Catalysed by glutamate-5-semialdehyde dehydrogenase: proA (O1V66_00270).
3. L-Glutamate 5-semialdehyde <=> (S)-1-Pyrroline-5-carboxylate. L-Glutamate 5-semialdehyde <=> (S)-1-Pyrroline-5-carboxylate + H2O (R03314). Non-enzymatic.
4. (S)-1-Pyrroline-5-carboxylate <=> L-Proline. L-Proline + NADP+ <=> (S)-1-Pyrroline-5-carboxylate + NADPH + H+ (R01251, EC 1.5.1.2). Catalysed by pyrroline-5-carboxylate reductase: proC (O1V66_20680).

GABA biosynthesis, prokaryotes, putrescine => GABA (module M00136, partly present)
1. Putrescine => gamma-L-Glutamylputrescine. ATP + L-Glutamate + Putrescine <=> ADP + Orthophosphate + gamma-L-Glutamylputrescine (R07414, EC 6.3.1.11). Catalysed by gamma-glutamylputrescine synthase: O1V66_02920.
2. gamma-L-Glutamylputrescine => gamma-Glutamyl-gamma-aminobutyraldehyde. gamma-L-Glutamylputrescine + H2O + Oxygen <=> gamma-Glutamyl-gamma-aminobutyraldehyde + Ammonia + Hydrogen peroxide (R07415, EC 1.4.3.-). Catalysed by gamma-glutamylputrescine oxidase: O1V66_02905.
3. gamma-Glutamyl-gamma-aminobutyraldehyde => 4-(L-gamma-Glutamylamino)butanoate. Reaction R07417 or R07418. No gene is listed for this step.
4. 4-(L-gamma-Glutamylamino)butanoate => 4-Aminobutanoate. 4-(L-gamma-Glutamylamino)butanoate + H2O <=> 4-Aminobutanoate + L-Glutamate (R07419, EC 3.5.1.94). Catalysed by gamma-glutamyl-gamma-aminobutyrate hydrolase: puuD (O1V66_02915).

Arginine succinyltransferase pathway, arginine => glutamate (module M00879, partly present)
1. L-Arginine => N2-Succinyl-L-arginine. Succinyl-CoA + L-Arginine <=> CoA + N2-Succinyl-L-arginine (R00832, EC 2.3.1.109). Catalysed by arginine N-succinyltransferase: astA (O1V66_09025).
2. N2-Succinyl-L-arginine => N2-Succinyl-L-ornithine. Reaction R04189. No gene is listed for this step.
3. N2-Succinyl-L-ornithine => N-Succinyl-L-glutamate 5-semialdehyde. N2-Succinyl-L-ornithine + 2-Oxoglutarate <=> N-Succinyl-L-glutamate 5-semialdehyde + L-Glutamate (R04217, EC 2.6.1.81). Catalysed by succinylornithine aminotransferase: O1V66_09030.
4. N-Succinyl-L-glutamate 5-semialdehyde => N-Succinyl-L-glutamate. N-Succinyl-L-glutamate 5-semialdehyde + NAD+ + H2O <=> N-Succinyl-L-glutamate + NADH + H+ (R05049, EC 1.2.1.71). Catalysed by succinylglutamic semialdehyde dehydrogenase: astD (O1V66_09020).
5. N-Succinyl-L-glutamate => L-Glutamate. Reaction R00411. No gene is listed for this step.

Further reactions
  N4-Acetylaminobutanal => 4-Acetamidobutanoate. N4-Acetylaminobutanal + NAD+ + H2O <=> 4-Acetamidobutanoate + NADH + H+ (R05050, EC 1.2.1.3). Catalysed by aldehyde dehydrogenase (NAD+): O1V66_06320.
  (S)-1-Pyrroline-5-carboxylate <=> L-Proline. L-Proline + NAD+ <=> (S)-1-Pyrroline-5-carboxylate + NADH + H+ (R01248, EC 1.5.1.2). Catalysed by pyrroline-5-carboxylate reductase: proC.
  N-Carbamoylputrescine => Putrescine. N-Carbamoylputrescine + H2O <=> Putrescine + CO2 + Ammonia (R01152, EC 3.5.1.53). Catalysed by N-carbamoylputrescine amidase: O1V66_06580.
  4-Aminobutyraldehyde => 4-Aminobutanoate. 4-Aminobutyraldehyde + NADP+ + H2O <=> 4-Aminobutanoate + NADPH + H+ (R01986, EC 1.2.1.3). Catalysed by aldehyde dehydrogenase (NAD+): O1V66_06320.
  4-Aminobutyraldehyde => 4-Aminobutanoate. 4-Aminobutyraldehyde + NAD+ + H2O <=> 4-Aminobutanoate + NADH + H+ (R02549, EC 1.2.1.3). Catalysed by aldehyde dehydrogenase (NAD+): O1V66_06320.
  Putrescine => N-Acetylputrescine. Acetyl-CoA + Putrescine <=> CoA + N-Acetylputrescine (R01154, EC 2.3.1.57). Catalysed by diamine N-acetyltransferase: speG (O1V66_00915).
  Creatinine => N-Methylhydantoin. Creatinine + H2O <=> N-Methylhydantoin + Ammonia (R02922, EC 3.5.4.21). Catalysed by cytosine/creatinine deaminase: O1V66_18720.
  N-Methylhydantoin <=> N-Carbamoylsarcosine. ATP + N-Methylhydantoin + 2 H2O <=> ADP + Orthophosphate + N-Carbamoylsarcosine (R03187, EC 3.5.2.14). Catalysed by N-methylhydantoinase A: O1V66_05130, O1V66_06265; N-methylhydantoinase B: O1V66_05125.
  L-1-Pyrroline-3-hydroxy-5-carboxylate => Hydroxyproline. Hydroxyproline + NAD+ <=> L-1-Pyrroline-3-hydroxy-5-carboxylate + NADH + H+ (R03291, EC 1.5.1.2). Catalysed by pyrroline-5-carboxylate reductase: proC.
  L-1-Pyrroline-3-hydroxy-5-carboxylate => Hydroxyproline. Hydroxyproline + NADP+ <=> L-1-Pyrroline-3-hydroxy-5-carboxylate + NADPH + H+ (R03293, EC 1.5.1.2). Catalysed by pyrroline-5-carboxylate reductase: proC.
  L-erythro-4-Hydroxyglutamate => (4R)-4-Hydroxy-2-oxoglutarate. L-erythro-4-Hydroxyglutamate + 2-Oxoglutarate <=> (4R)-4-Hydroxy-2-oxoglutarate + L-Glutamate (R05052, EC 2.6.1.1). Catalysed by aspartate aminotransferase: O1V66_03620, O1V66_07250, O1V66_08955; aspartate aminotransferase: O1V66_11110.
  L-Ornithine <=> L-Proline. L-Ornithine <=> L-Proline + Ammonia (R00671, EC 4.3.1.12). Catalysed by ornithine cyclodeaminase: O1V66_04900.

Compounds on the reference map, across all species
Peptide; S-Adenosyl-L-methionine; Pyruvate; L-Glutamate; Glyoxylate; L-Arginine; L-Ornithine; Urea; Putrescine; L-Proline; Agmatine; Sarcosine; p-Coumaroyl-CoA; Creatine; Spermidine; 4-Aminobutanoate; Feruloyl-CoA; 5-Aminopentanoate; N-Carbamoylputrescine; L-Aspartate 4-semialdehyde; Nitric oxide; 4-Aminobutyraldehyde; Guanidinoacetate; Spermine; D-Proline; Creatinine; Homocarnosine; 1,3-Diaminopropane; 4-Guanidinobutanoate; N-Carbamoylsarcosine; 5-Amino-2-oxopentanoic acid; S-Adenosylmethioninamine; Hydroxyproline; L-Glutamate 5-semialdehyde; N-Acetyl-L-glutamate 5-semialdehyde; Nopaline; Phosphocreatine; N-Methylhydantoin; 4-Guanidinobutanal; N-Acetylputrescine; 4-Acetamidobutanoate; 4-Guanidinobutanamide; Phosphoguanidinoacetate; L-Glutamyl 5-phosphate; N2-Succinyl-L-arginine; Norspermidine; N2-Succinyl-L-ornithine; 1-Pyrroline-2-carboxylate; 5-Guanidino-2-oxopentanoate; (S)-1-Pyrroline-5-carboxylate; Octopine; L-1-Pyrroline-3-hydroxy-5-carboxylate; trans-3-Hydroxy-L-proline; N-Succinyl-L-glutamate; N-Succinyl-L-glutamate 5-semialdehyde; N(omega)-Hydroxyarginine; N4-Acetylaminobutanal; L-4-Hydroxyglutamate semialdehyde; L-Arginine phosphate; (4R)-4-Hydroxy-2-oxoglutarate; L-erythro-4-Hydroxyglutamate; Feruloylputrescine; gamma-L-Glutamylputrescine; gamma-Glutamyl-gamma-aminobutyraldehyde; 4-(L-gamma-Glutamylamino)butanoate; Carboxyspermidine; Carboxynorspermidine; p-Coumaroylputrescine; cis-3-Hydroxy-L-proline

Modules complete in this genome
  Polyamine biosynthesis, arginine => agmatine => putrescine => spermidine (M00133)
  Proline biosynthesis, glutamate => proline (M00015)

Related pathways
  Citrate cycle (TCA cycle); Arginine biosynthesis; Alanine, aspartate and glutamate metabolism; Glycine, serine and threonine metabolism; Cysteine and methionine metabolism; Lysine degradation; beta-Alanine metabolism; D-Amino acid metabolism; Glutathione metabolism; Glyoxylate and dicarboxylate metabolism; Butanoate metabolism; Pantothenate and CoA biosynthesis
